EMBL GEMs Methyloferula stellata AR4 AR4T: Fatty Acid Metabolism
Organism: Methyloferula stellata AR4 AR4T
4 reactions and 1 gene.
The model file names no subsystems; reactions are grouped by the subsystem or pathway that their identifiers have in BiGG, VMH, KEGG or MetaCyc, so a group may be only a fragment of its pathway.

- H2O + Phosphatidyl 1D myo inositol → 1,2-Diacyl-sn-glycerol (dihexadecanoyl, n-C16:0) + H+ + 1D-myo-Inositol 1-phosphate in the cytosol. PLCD, encoded by WP_026595889.1.
- H2O + Phosphatidylethanolamine (dihexadecanoyl, n-C16:0) → 2-Acyl-sn-glycero-3-phosphoethanolamine (n-C16:0) + H+ + Hexadecanoate (n-C16:0) in the cytosol. PLIPA1E160 (EC 3.1.1.32), no gene assigned.
- H2O + Phosphatidylethanolamine (dioctadecanoyl, n-C18:0) → 2-Acyl-sn-glycero-3-phosphoethanolamine (n-C18:0) + H+ + Octadecanoate (n-C18:0) in the cytosol. PLIPA1E180 (EC 3.1.1.32), no gene assigned.
- 3 H+ + Malonyl-CoA + 2 NADPH + Octadecanoate (n-C18:0) → CO2 + CoA + H2O + 2 NADP+ + Arachidic acid in the cytosol. FAS200, no gene assigned.